# Protein translocation > mitochondrion > inner mitochondrion membrane TIM translocation system

Organism: Vaccinium macrocarpon
Source: MapMan bin assignment (PLAZA 5.0)

Protein translocation > mitochondrion > inner mitochondrion membrane TIM translocation system > component Pam16 (3):
- vmacro19186
- vmacro21550
- vmacro00572

Protein translocation > mitochondrion > inner mitochondrion membrane TIM translocation system > component Pam18 (3):
- vmacro08703
- vmacro20054
- vmacro04887

Protein translocation > mitochondrion > inner mitochondrion membrane TIM translocation system > component Tim17 (1):
vmacro10851

Protein translocation > mitochondrion > inner mitochondrion membrane TIM translocation system > component Tim23 (1):
vmacro22227

Protein translocation > mitochondrion > inner mitochondrion membrane TIM translocation system > component Tim21 (2):
vmacro21047, vmacro13481

Protein translocation > mitochondrion > inner mitochondrion membrane TIM translocation system > phosphatase component Tim50 (2):
- vmacro12089
- vmacro09654

Protein translocation > mitochondrion > inner mitochondrion membrane TIM translocation system > component B14-7 (1):
vmacro07935

Identifier: 23.2.3
Parent bin: Protein translocation > mitochondrion
Child terms with annotated genes: Protein translocation > mitochondrion > inner mitochondrion membrane TIM translocation system > component Pam16 (3); Protein translocation > mitochondrion > inner mitochondrion membrane TIM translocation system > component Pam18 (3); Protein translocation > mitochondrion > inner mitochondrion membrane TIM translocation system > component Tim17 (1); Protein translocation > mitochondrion > inner mitochondrion membrane TIM translocation system > component Tim23 (1); Protein translocation > mitochondrion > inner mitochondrion membrane TIM translocation system > component Tim21 (2); Protein translocation > mitochondrion > inner mitochondrion membrane TIM translocation system > phosphatase component Tim50 (2); Protein translocation > mitochondrion > inner mitochondrion membrane TIM translocation system > component B14-7 (1)
